One subsystem of AGORA2 Oceanobacillus jeddahense S5, a genome-scale metabolic model of Oceanobacillus jeddahense S5, version 2.01: 5 reactions and 6 genes.
Reactions are grouped by the subsystem they have in other AGORA2 strains.

reaction | equation | compartment | EC | gene rule | PMID
Hydroxymethylglutaryl CoA synthase | CoA + H+ + Hydroxymethylglutaryl-CoA ⇌ Acetoacetyl-CoA + Acetyl-CoA + H2O | cytoplasm | 2.3.3.10 | BN986_RS10045 | -
Mevalonate Kinase (ATP) Cytosol | ATP + (R)-mevalonate → (R)-5-phosphonatomevalonate(3-) + ADP + H+ | cytoplasm | - | BN986_RS07895 | -
Phosphomevalonate Kinase, Cytosol | (R)-5-phosphonatomevalonate(3-) + ATP → (R)-5-Diphosphomevalonate + ADP | cytoplasm | - | BN986_RS07905 | -
Diphosphomevalonate Decarboxylase, Cytosol | (R)-5-Diphosphomevalonate + ATP → ADP + CO2 + Isopentenyl diphosphate + phosphate | cytoplasm | - | BN986_RS07900 | -
Isopentenyl-Diphosphate D-Isomerase | Isopentenyl diphosphate ⇌ Dimethylallyl diphosphate | cytoplasm | 5.3.3.2 | BN986_RS16500 or BN986_RS20130 | -

Genes: BN986_RS07900, BN986_RS10045, BN986_RS16500, BN986_RS20130, BN986_RS07895, BN986_RS07905

Subsystem: Squalene and cholesterol synthesis